Aromatic Compounds Degradation, B Ketoadipate pathway in Flavobacterium frigoris DSM 15719
Subsystem of EMBL GEMs Flavobacterium frigoris DSM 15719, a genome-scale metabolic model of Flavobacterium frigoris DSM 15719. It holds 4 reactions and 1 gene.
The model file names no subsystems; reactions are grouped by the subsystem or pathway that their identifiers have in BiGG, VMH, KEGG or MetaCyc, so a group may be only a fragment of its pathway.

1. Dehydroshikimate dehydratase (DHSKDH), EC 4.2.1.118
   3-Dehydroshikimate -> H2O + 3,4-Dihydroxybenzoate  (cytosol)

2. Protocatechuate 3 4 dioxygenase (PCADYOX), EC 1.13.11.3
   O2 + 3,4-Dihydroxybenzoate -> 2 H+ + Cis,cis-Butadiene-1,2,4-tricarboxylate  (cytosol)

3. MUCCY kt (MUCCY_kt), EC 5.5.1.2
   H+ + Cis,cis-Butadiene-1,2,4-tricarboxylate -> 4-Carboxymuconolactone  (cytosol)

4. 3-oxoadipate enol-lactone hydrolase (OXOAEL), EC 3.1.1.24
   H2O + 5-Oxo-4,5-dihydrofuran-2-acetate -> H+ + 3-Oxoadipate  (cytosol)
   Genes: WP_074720696.1